Organism: Rubrobacter marinus. Proteins placed by automatic annotation (unreviewed entries).

Sub-pathway: UMP from uracil
Step 1 of 1: uracil phosphoribosyltransferase (EC 2.4.2.9). Genes: GBA65_09450 (A0A6G8PWW1)
  UMP + diphosphate = 5-phospho-alpha-D-ribose 1-diphosphate + uracil [RHEA:13017]

Pathway: UMP biosynthesis via salvage pathway (pyrimidine metabolism) in Rubrobacter marinus.
